Organism: Yoonia ponticola. Proteins placed by automatic annotation (unreviewed entries).

Sub-pathway: protoheme from protoporphyrin-IX
Step 1 of 1: protoporphyrin ferrochelatase (EC 4.98.1.1); coproporphyrin ferrochelatase (EC 4.99.1.9). Genes: hemH (FHS72_000951, A0A7W9EX75)
  heme b + 2 H(+) = protoporphyrin IX + Fe(2+) [RHEA:22584]
  Fe-coproporphyrin III + 2 H(+) = coproporphyrin III + Fe(2+) [RHEA:49572]

Pathway: protoheme biosynthesis (porphyrin-containing compound metabolism) in Yoonia ponticola.
